LPS core biosynthesis in Ancylomarina subtilis

Class: Bacterial outer membrane biogenesis. Proteins placed by automatic annotation (unreviewed entries).

Member: lipid IVA 3-deoxy-D-manno-octulosonic acid transferase (EC 2.4.99.12). Genes: EV201_2844 (A0A4V2FS36)
  lipid IVA (E. coli) + CMP-3-deoxy-beta-D-manno-octulosonate = alpha-Kdo-(2->6)-lipid IVA (E. coli) + CMP + H(+) [RHEA:28066]
